Methane metabolism in unclassified Clostridiales 5 (metagenomic species pangenome msp_0566)
Subsystem of Gut microbiome atlas model msp_0566, a genome-scale metabolic model of unclassified Clostridiales 5 (metagenomic species pangenome msp_0566). It holds 7 reactions.
The model file names no subsystems; reactions are grouped by the subsystem or pathway that their identifiers have in BiGG, VMH, KEGG or MetaCyc, so a group may be only a fragment of its pathway.

1. ATP:D-fructose-6-phosphate 1-phosphotransferase (rxn00545), EC 2.7.1.11
   ATP + D-fructose-6-phosphate → ADP + D-fructose-1,6-bisphosphate  (cytosol)

2. D-Fructose-1,6-bisphosphate D-glyceraldehyde-3-phosphate-lyase (rxn00786), EC 4.1.2.13
   D-fructose-1,6-bisphosphate ⇌ Glycerone-phosphate + Glyceraldehyde3-phosphate  (cytosol)

3. trimethylamine:electron-transferring flavoprotein (rxn06177), EC 1.5.8.2
   H2O + (CH3)3N + Electron-transferring flavoprotein ⇌ Formaldehyde + (CH3)2NH + Reduced electron-transferring flavoprotein  (cytosol)

4. dimethylamine:electron-transferring flavoprotein oxidoreductase (rxn06020), EC 1.5.8.1
   H2O + (CH3)2NH + Electron-transferring flavoprotein ⇌ Formaldehyde + Methanamine + Reduced electron-transferring flavoprotein  (cytosol)

5. carbon-monoxide,water:ferredoxin oxidoreductase (rxn07189), EC 1.2.7.4
   H2O + CO + Oxidizedferredoxin ⇌ CO2 + 3 H+ + Reducedferredoxin  (cytosol)

6. rxn07849, EC 1.2.99.5
   H2O + Formylmethanofuran ⇌ Formate + Methanofuran  (cytosol)

7. Formate:NADP+ oxidoreductase (rxn00103), EC 1.2.1.43
   NADP + Formate → NADPH + CO2  (cytosol)